MapMan bin: Coenzyme metabolism > iron-sulfur cluster assembly machinery > cytosolic CIA system > assembly phase > electron donor complex > component DRE2
Species: Actinidia chinensis
Database: MapMan bin assignment (PLAZA 5.0)
Identifier: 7.11.3.1.1.1
Parent bin: Coenzyme metabolism > iron-sulfur cluster assembly machinery > cytosolic CIA system > assembly phase > electron donor complex

Genes assigned to this bin (2):
- Actinidia11173
- Actinidia24398
